RNA processing > RNA modification > mRNA methylation > N6-methyladenosine methylation reading > methylation reader (ECT)
Magnolia biondii, MapMan bin assignment (PLAZA 5.0)

Identifier: 16.5.8.2.1
Parent bin: RNA processing > RNA modification > mRNA methylation > N6-methyladenosine methylation reading

Genes assigned to this bin (10):
- MBI18_g09657_MAGBIO
- MBI07_g10926_MAGBIO
- MBI03_g18683_MAGBIO
- MBI11_g31293_MAGBIO
- MBI05_g19272_MAGBIO
- MBI18_g11534_MAGBIO
- MBI06_g04185_MAGBIO
- MBI05_g05142_MAGBIO
- MBI13_g33571_MAGBIO
- MBI16_g00827_MAGBIO
